(R)-pantothenate biosynthesis in Georgenia ruanii

Class: Cofactor biosynthesis. Proteins placed by automatic annotation (unreviewed entries).

Sub-pathway: (R)-pantoate from 3-methyl-2-oxobutanoate
Step 1 of 2: 3-methyl-2-oxobutanoate hydroxymethyltransferase (EC 2.1.2.11). Genes: panB (GB882_06675, A0A7J9UUR4)
  (6R)-5,10-methylene-5,6,7,8-tetrahydrofolate + 3-methyl-2-oxobutanoate + H2O = 2-dehydropantoate + (6S)-5,6,7,8-tetrahydrofolate [RHEA:11824]
Step 2 of 2: 2-dehydropantoate 2-reductase (EC 1.1.1.169). Genes: GB882_02535 (A0A7J9USN1)
  (R)-pantoate + NADP(+) = 2-dehydropantoate + NADPH + H(+) [RHEA:16233]

Sub-pathway: beta-alanine from L-aspartate
Step 1 of 1: aspartate 1-decarboxylase (EC 4.1.1.11). Genes: panD (GB882_17180, A0A7J9V2R9)
  L-aspartate + H(+) = beta-alanine + CO2 [RHEA:19497]

Sub-pathway: (R)-pantothenate from (R)-pantoate and beta-alanine
Step 1 of 1: pantoate--beta-alanine ligase (AMP-forming) (EC 6.3.2.1). Genes: GB882_17185 (A0A7J9V0K1)
  (R)-pantoate + beta-alanine + ATP = (R)-pantothenate + AMP + diphosphate + H(+) [RHEA:10912]
